Organism: Fusarium mangiferae. Proteins placed by automatic annotation (unreviewed entries).

Sub-pathway: FMN from riboflavin (ATP route)
Step 1 of 1: riboflavin kinase (EC 2.7.1.26). Genes: FMAN_05073 (A0A1L7SYR7), FMAN_09143 (A0A1L7T2Q0)
  riboflavin + ATP = FMN + ADP + H(+) [RHEA:14357]

Pathway: FMN biosynthesis (cofactor biosynthesis) in Fusarium mangiferae.
